L-threonine biosynthesis in Fonsecaea multimorphosa CBS 102226

Class: Amino-acid biosynthesis. Proteins placed by automatic annotation (unreviewed entries).

Sub-pathway: L-threonine from L-aspartate
Step 3 of 5: homoserine dehydrogenase (EC 1.1.1.3). Genes: Z520_00388 (A0A0D2J2N1)
  L-homoserine + NADP(+) = L-aspartate 4-semialdehyde + NADPH + H(+) [RHEA:15761]
Step 4 of 5: homoserine kinase (EC 2.7.1.39). Genes: Z520_10571 (A0A0D2GVM2)
  L-homoserine + ATP = O-phospho-L-homoserine + ADP + H(+) [RHEA:13985]

Not placed at a step:
Other members. Genes: Z520_02919 (A0A0D2IWK5)
